Lipoprotein biosynthesis (signal peptide cleavage) in Deferribacter desulfuricans SSM1

Class: Protein modification. Proteins placed by automatic annotation (unreviewed entries).

Other members. Genes: lspA (DEFDS_1186, D3PDI2)
